A KEGG organism pathway
Organism: Ferrovum myxofaciens (Prokaryotes > Bacteria > Betaproteobacteria > Ferrovum)
Projected from a reference pathway through KEGG orthologs, so not all of it need apply to this organism.

[Reactions]
- L-Aspartate => 4-Phospho-L-aspartate. ATP + L-Aspartate <=> ADP + 4-Phospho-L-aspartate (R00480, EC 2.7.2.4). Catalysed by aspartate kinase: HO273_04150.
- Sulfate => Adenylyl sulfate. ATP + Sulfate <=> Diphosphate + Adenylyl sulfate (R00529, EC 2.7.7.4). Catalysed by bifunctional enzyme CysN/CysC: cysN (HO273_10950); sulfate adenylyltransferase subunit 1: HO273_03370; sulfate adenylyltransferase subunit 2: cysD (HO273_03375), cysD (HO273_10955).
- Pyruvate + L-Aspartate 4-semialdehyde => (2S,4S)-4-Hydroxy-2,3,4,5-tetrahydrodipicolinate. L-Aspartate 4-semialdehyde + Pyruvate <=> (2S,4S)-4-Hydroxy-2,3,4,5-tetrahydrodipicolinate + H2O (R10147, EC 4.3.3.7). Catalysed by 4-hydroxy-tetrahydrodipicolinate synthase: HO273_10380.
- (2S,4S)-4-Hydroxy-2,3,4,5-tetrahydrodipicolinate => 2,3,4,5-Tetrahydrodipicolinate. 2,3,4,5-Tetrahydrodipicolinate + NAD+ + H2O <=> (2S,4S)-4-Hydroxy-2,3,4,5-tetrahydrodipicolinate + NADH + H+ (R04198, EC 1.17.1.8). Catalysed by 4-hydroxy-tetrahydrodipicolinate reductase: dapB (HO273_09350).
- (2S,4S)-4-Hydroxy-2,3,4,5-tetrahydrodipicolinate => 2,3,4,5-Tetrahydrodipicolinate. 2,3,4,5-Tetrahydrodipicolinate + NADP+ + H2O <=> (2S,4S)-4-Hydroxy-2,3,4,5-tetrahydrodipicolinate + NADPH + H+ (R04199, EC 1.17.1.8). Catalysed by 4-hydroxy-tetrahydrodipicolinate reductase: dapB.

[Other genes on the map]
- asd (HO273_12415): aspartate-semialdehyde dehydrogenase [K00133; EC 1.2.1.11]

The pathway described above: Monobactam biosynthesis - Ferrovum myxofaciens
KEGG pathway fmy00261
Class: Metabolism > Biosynthesis of other secondary metabolites
